MapMan bin: Phytohormone action > auxin > perception and signal transduction > transcriptional co-repressor (TPL/TPR)
Species: Glycine max
Database: MapMan bin assignment (MapMan store resource 533)
Identifier: 11.2.2.3
Parent bin: Phytohormone action > auxin > perception and signal transduction

Genes assigned to this bin (11):
- LOC100777441 (topless-related protein 1)
- LOC100782671 (protein TOPLESS)
- LOC100790282 (topless-related protein 1)
- LOC100793517 (topless-related protein 3)
- LOC100793575 (topless-related protein 3)
- LOC100795759 (topless-related protein 1)
- LOC100798219 (topless-related protein 1)
- LOC100799941 (topless-related protein 4)
- LOC100800771 (topless-related protein 3)
- LOC100805156 (topless-related protein 4)
- LOC100808421 (topless-related protein 3)
